Organism: Weissella cibaria. Proteins placed by automatic annotation (unreviewed entries).

Sub-pathway: 7,8-dihydroneopterin triphosphate from GTP
Step 1 of 1: GTP cyclohydrolase I (EC 3.5.4.16). Genes: folE (QX99_02326, A0A0D1LEH8)
  GTP + H2O = 7,8-dihydroneopterin 3'-triphosphate + formate + H(+) [RHEA:17473]

Pathway: 7,8-dihydroneopterin triphosphate biosynthesis (cofactor biosynthesis) in Weissella cibaria.
